L-lysine degradation via saccharopine pathway in Hyphomicrobium facile

Class: Amino-acid degradation. Proteins placed by automatic annotation (unreviewed entries).

Sub-pathway: glutaryl-CoA from L-lysine
Step 6 of 6: dihydrolipoyllysine-residue succinyltransferase (EC 2.3.1.61). Genes: SAMN04488557_3218 (A0A1I7NSC6)
  N(6)-[(R)-dihydrolipoyl]-L-lysyl-[protein] + succinyl-CoA = N(6)-[(R)-S(8)-succinyldihydrolipoyl]-L-lysyl-[protein] + CoA [RHEA:15213]
